Organism: Syntrophothermus lipocalidus DSM 12680. Proteins placed by automatic annotation (unreviewed entries).

Sub-pathway: (S)-dihydroorotate from bicarbonate
Step 1 of 3: carbamoyl-phosphate synthase (glutamine-hydrolyzing) (EC 6.3.5.5); glutaminase (EC 3.5.1.2). Genes: carA (Slip_1561, D7CNN8)
  hydrogencarbonate + L-glutamine + 2 ATP + H2O = carbamoyl phosphate + L-glutamate + 2 ADP + phosphate + 2 H(+) [RHEA:18633]
  L-glutamine + H2O = L-glutamate + NH4(+) [RHEA:15889]
Step 1 of 3: carbamoyl-phosphate synthase (glutamine-hydrolyzing) (EC 6.3.5.5); carbamoyl-phosphate synthase (ammonia) (EC 6.3.4.16). Genes: carB (Slip_1313, D7CMZ5), carB (Slip_1577, D7CNQ4)
  hydrogencarbonate + L-glutamine + 2 ATP + H2O = carbamoyl phosphate + L-glutamate + 2 ADP + phosphate + 2 H(+) [RHEA:18633]
  hydrogencarbonate + NH4(+) + 2 ATP = carbamoyl phosphate + 2 ADP + phosphate + 2 H(+) [RHEA:18029]
Step 2 of 3: aspartate carbamoyltransferase (EC 2.1.3.2). Genes: pyrB (Slip_0838, D7CLN3)
  carbamoyl phosphate + L-aspartate = N-carbamoyl-L-aspartate + phosphate + H(+) [RHEA:20013]
Step 3 of 3: dihydroorotase (EC 3.5.2.3). Genes: pyrC (Slip_0839, D7CLN4)
  (S)-dihydroorotate + H2O = N-carbamoyl-L-aspartate + H(+) [RHEA:24296]

Sub-pathway: orotate from (S)-dihydroorotate (NAD(+) route)
Step 1 of 1: dihydroorotate dehydrogenase (NAD(+)) (EC 1.3.1.14). Genes: pyrD (Slip_0841, D7CLN6)
  (S)-dihydroorotate + NAD(+) = orotate + NADH + H(+) [RHEA:13513]
  (S)-dihydroorotate + A = orotate + AH2 [RHEA:18073]

Sub-pathway: UMP from orotate
Step 1 of 2: orotate phosphoribosyltransferase (EC 2.4.2.10). Genes: pyrE (Slip_0843, D7CLN8)
  orotidine 5'-phosphate + diphosphate = orotate + 5-phospho-alpha-D-ribose 1-diphosphate [RHEA:10380]
Step 2 of 2: orotidine-5'-phosphate decarboxylase (EC 4.1.1.23). Genes: pyrF (Slip_0842, D7CLN7)
  orotidine 5'-phosphate + H(+) = UMP + CO2 [RHEA:11596]

Not placed at a step:
Other members. Genes: pyrK (Slip_0840, D7CLN5)

Pathway: UMP biosynthesis via de novo pathway (pyrimidine metabolism) in Syntrophothermus lipocalidus DSM 12680.
